# Chromatin organisation > DNA methylation > cytosine methylation reader activities > methylation reader (MBD10-11)

Organism: Schrenkiella parvula
Source: MapMan bin assignment (PLAZA 5.0)

Genes assigned to this bin (2):
- Sp1g13660
- Sp3g14110

Identifier: 12.5.4.3
Parent bin: Chromatin organisation > DNA methylation > cytosine methylation reader activities
